Pathway: Sphingolipid metabolism - Tripterygium wilfordii (thunder duke vine)
KEGG pathway twl00600
Organism: Tripterygium wilfordii (thunder duke vine) (Eukaryotes > Plants > Eudicots > Bittersweet family)
Derived from the reference map by orthology, which does not show that the pathway is active here.
Class: Metabolism > Lipid metabolism

## Sphingosine biosynthesis (module M00099, complete in this genome)
(1) Palmitoyl-CoA => 3-Dehydrosphinganine. Palmitoyl-CoA + L-Serine <=> 3-Dehydrosphinganine + CoA + CO2 (R01281, EC 2.3.1.50). Catalysed by serine palmitoyltransferase: 119993757, 119997772, 120006666, 120006972.
(2) 3-Dehydrosphinganine => Sphinganine. Sphinganine + NADP+ <=> 3-Dehydrosphinganine + NADPH + H+ (R02978, EC 1.1.1.102). Catalysed by 3-dehydrosphinganine reductase: 120012934.
(3) Sphinganine => Dihydroceramide. Reaction R06517. No gene is listed for this step.
(4) Dihydroceramide => N-Acylsphingosine. Dihydroceramide + 2 Ferrocytochrome b5 + Oxygen + 2 H+ <=> N-Acylsphingosine + 2 Ferricytochrome b5 + 2 H2O (R06519, EC 1.14.19.17). Catalysed by sphingolipid 4-desaturase/C4-monooxygenase: 119988126.
(5) N-Acylsphingosine => Sphingosine. Reaction R01494. No gene is listed for this step.

## Sphingosine degradation (module M00100, complete in this genome)
(1) Sphingosine => Sphingosine 1-phosphate. Sphingosine + ATP <=> Sphingosine 1-phosphate + ADP (R01926, EC 2.7.1.91). Catalysed by sphingosine kinase: 120005795.
(2) Sphingosine 1-phosphate => Ethanolamine phosphate. Sphingosine 1-phosphate <=> Ethanolamine phosphate + Hexadecenal (R06516, EC 4.1.2.27). Catalysed by sphinganine-1-phosphate aldolase: 120007859.

## Further reactions
- Sphinganine => Sphinganine 1-phosphate. ATP + Sphinganine <=> ADP + Sphinganine 1-phosphate (R02976, EC 2.7.1.91). Catalysed by sphingosine kinase: 120005795.
- Sphinganine 1-phosphate => Ethanolamine phosphate. Sphinganine 1-phosphate <=> Ethanolamine phosphate + Hexadecanal (R02464, EC 4.1.2.27). Catalysed by sphinganine-1-phosphate aldolase: 120007859.
- N-Acylsphingosine => Ceramide 1-phosphate. ATP + N-Acylsphingosine <=> ADP + Ceramide 1-phosphate (R01495, EC 2.7.1.138). Catalysed by ceramide kinase: 119986330.
- Digalactosylceramide => Galactosylceramide. Digalactosylceramide + H2O <=> Galactosylceramide + D-Galactose (R04019, EC 3.2.1.22). Catalysed by alpha-galactosidase: 119985404, 120012523.
- Glucosylceramide => N-Acylsphingosine. Glucosylceramide + H2O <=> D-Glucose + N-Acylsphingosine (R01498, EC 3.2.1.45). Catalysed by non-lysosomal glucosylceramidase: 120014379.
- Lactosylceramide => Glucosylceramide. Lactosylceramide + H2O <=> Glucosylceramide + D-Galactose (R03355, EC 3.2.1.23). Catalysed by beta-galactosidase: 119988911; beta-galactosidase: 120013285.
- Gangliotriaosylceramide-II3 sulfate => Lactosylceramide sulfate. Gangliotriaosylceramide-II3 sulfate + H2O <=> Lactosylceramide sulfate + N-Acetyl-D-galactosamine (R12963, EC 3.2.1.52). Catalysed by hexosaminidase: 119981008, 120007841, 120012168, 120013634, 120014388.
- Globoside => alpha-D-Galactosyl-(1->4)-beta-D-galactosyl-(1->4)-beta-D-glucosyl-(1<->1)-ceramide. alpha-D-Galactosyl-(1->4)-beta-D-galactosyl-(1->4)-beta-D-glucosyl-(1<->1)-ceramide + N-Acetyl-D-galactosamine <=> Globoside + H2O (R04184, EC 3.2.1.52). Catalysed by hexosaminidase: 119981008, 120007841, 120012168, 120013634, 120014388.
- alpha-D-Galactosyl-(1->4)-beta-D-galactosyl-(1->4)-beta-D-glucosyl-(1<->1)-ceramide => Lactosylceramide. alpha-D-Galactosyl-(1->4)-beta-D-galactosyl-(1->4)-beta-D-glucosyl-(1<->1)-ceramide + H2O <=> D-Galactose + Lactosylceramide (R03618, EC 3.2.1.22). Catalysed by alpha-galactosidase: 119985404, 120012523.
- D-Galactosyl-N-acetyl-D-galactosaminyl-(N-acetylneuraminyl)-D-galactosyl-D-glucosylceramide => N-Acetyl-D-galactosaminyl-(N-acetylneuraminyl)-D-galactosyl-D-glucosylceramide. D-Galactosyl-N-acetyl-D-galactosaminyl-(N-acetylneuraminyl)-D-galactosyl-D-glucosylceramide + H2O <=> N-Acetyl-D-galactosaminyl-(N-acetylneuraminyl)-D-galactosyl-D-glucosylceramide + D-Galactose (R04633, EC 3.2.1.23). Catalysed by beta-galactosidase: 120013285.
- N-Acetyl-D-galactosaminyl-(N-acetylneuraminyl)-D-galactosyl-D-glucosylceramide => GM3. N-Acetyl-D-galactosaminyl-(N-acetylneuraminyl)-D-galactosyl-D-glucosylceramide + H2O <=> GM3 + N-Acetyl-D-galactosamine (R04586, EC 3.2.1.52). Catalysed by hexosaminidase: 119981008, 120007841, 120012168, 120013634, 120014388.
- GA1 => GA2. GA1 + H2O <=> GA2 + D-Galactose (R05112, EC 3.2.1.23). Catalysed by beta-galactosidase: 120013285.
- GA2 => Lactosylceramide. GA2 + H2O <=> Lactosylceramide + N-Acetyl-D-galactosamine (R03492, EC 3.2.1.52). Catalysed by hexosaminidase: 119981008, 120007841, 120012168, 120013634, 120014388.
- D-Glucosylsphingosine => Sphingosine. D-Glucosylsphingosine + H2O <=> D-Glucose + Sphingosine (R13178, EC 3.2.1.45). Catalysed by non-lysosomal glucosylceramidase: 120014379.

## Modules complete in this genome
- Sphingosine biosynthesis (M00099)
- Sphingosine degradation (M00100)
- Ceramide biosynthesis (M00094)
